Organism: Tarenaya hassleriana
Source: MapMan bin assignment (PLAZA 5.0)

Synchrony regulator (3):
THA.LOC104810796, THA.LOC104809311, THA.LOC104817437

Regulatory protein (2):
THA.LOC104800427, THA.LOC104811530

Transcription factor (2):
THA.LOC104805977, THA.LOC104824122

Homolog pairing factor (1):
THA.LOC104825509

Chromosome axis protein (1):
THA.LOC104817426

Chromosome axis protein (1):
THA.LOC104814218

MapMan bin: Cell cycle organisation > mitosis and meiosis > meiotic recombination > meiotic initiation
Identifier: 13.3.5.1
Parent bin: Cell cycle organisation > mitosis and meiosis > meiotic recombination
Child terms with annotated genes: Cell cycle organisation > mitosis and meiosis > meiotic recombination > meiotic initiation > meiotic synchrony regulator (FST) (3); Cell cycle organisation > mitosis and meiosis > meiotic recombination > meiotic initiation > regulatory protein (DYAD/SWI1) (2); Cell cycle organisation > mitosis and meiosis > meiotic recombination > meiotic initiation > transcription factor (MMD1/DUET) (2); Cell cycle organisation > mitosis and meiosis > meiotic recombination > meiotic initiation > homolog pairing factor (ASY1) (1); Cell cycle organisation > mitosis and meiosis > meiotic recombination > meiotic initiation > chromosome axis protein (ASY3) (1); Cell cycle organisation > mitosis and meiosis > meiotic recombination > meiotic initiation > chromosome axis protein (ASY4) (1)
